Gut microbiome atlas model msp_0987: Ascorbate and aldarate metabolism
Organism: unclassified Bacteroidales (metagenomic species pangenome msp_0987)
3 reactions.
The model file names no subsystems; reactions are grouped by the subsystem or pathway that their identifiers have in BiGG, VMH, KEGG or MetaCyc, so a group may be only a fragment of its pathway.

1. D-Glucuronolactone:NAD+ oxidoreductase, EC 1.2.1.3
   2 H2O + NAD + Glucurone → NADH + 3 H+ + D-Glucarate  (cytosol)

2. rxn07486, EC 2.7.1.69
   L-Ascorbate + H+ + Protein N-pros-phosphohistidine → Protein histidine + L-Ascorbate 6-phosphate  (cytosol)

3. rxn07489, EC 3.1.3.-
   H2O + L-Galactose 1-phosphate → Phosphate + H+ + L-Galactose  (cytosol)